MapMan bin: RNA processing > pre-mRNA splicing > U6-associated LSm accessory ribonucleoprotein complex > component LSm3
Species: Oryza alta
Database: MapMan bin assignment (PLAZA 5.0)
Identifier: 16.2.3.3
Parent bin: RNA processing > pre-mRNA splicing > U6-associated LSm accessory ribonucleoprotein complex

Genes assigned to this bin (2):
- GWHGAZTO006140
- GWHGAZTO058451
